Organism: Homo sapiens
Modification: phosphorylation
Evidence: text mining, prediction, high-throughput screens or automatic expansion of pathway diagrams; not curated as such by hand; the effect may be indirect

Proteins and sites reported downstream:
- [this protein]: Ser33 [REACH, Sparser; PMID 12507553, 25003522, 25691573, 29789528, 30897979]; Ser37 [REACH, Sparser; PMID 12507553, 18598779, 21935365, 29789528]; Thr41 [REACH, Sparser; PMID 12507553, 18598779, 20419129, 25003522, 29789528]; Ser45 [REACH; PMID 21152425, 26862734, 29789528]; Tyr142 [Sparser; PMID 27595133]; Ser473 [REACH; PMID 21855541]; Tyr489 [REACH; PMID 29355514]; Ser552 [REACH, Sparser; PMID 22904301, 23618343, 27595240, 28345588, 32195176]; Tyr654 [REACH; PMID 31069844]; Ser675 [Sparser; PMID 29515000]; Ser715 [Sparser; PMID 32723561]
- GSK3B: Ser9 [REACH; PMID 26219398, 27821172, 29658569, 34017191]
- PTK2: Ser722 [REACH; PMID 24021281]
- TNIK: Ser764 [REACH; PMID 22904686]

Upstream protein: CTNNB1
Protein name: Catenin beta-1